Pathway: Vasopressin-regulated water reabsorption - Trichosurus vulpecula (common brushtail)
KEGG pathway tvp04962
Organism: Trichosurus vulpecula (common brushtail) (Eukaryotes > Animals > Mammals > other Metatheria)
Derived from the reference map by orthology, which does not show that the pathway is active here.
Class: Organismal Systems > Excretory system

## Interactions and regulation (reference wiring, genes placed by orthology)
- Key: -> activation, -| inhibition, => induced expression, =| repressed expression, --- binding, -+- dissociation, ..> indirect effect, -/- lost interaction, ... state change.
- VAMP2/118831873 [VAMP2] --- STX4
- AVP -> AVPR2
- AVPR2 -> GNAS
- GNAS -> ADCY6/ADCY3/ADCY9
- ADCY6/ADCY3/ADCY9 -> 3',5'-Cyclic AMP
- 3',5'-Cyclic AMP -> PRKACA/PRKACB/118838058 [PKA]
- PRKACA/PRKACB/118838058 [PKA] -> ARHGDIG group (ARHGDIG, ARHGDIA, ARHGDIB, 118851577 [ARHGDI]); CREB1 group (CREB1, CREB3L3, CREB3, CREB3L4, CREB3L2, CREB3L1, CREB5)
- PRKACA/PRKACB/118838058 [PKA] -> AQP2 (phosphorylation)
- CREB1 group => AQP2

## Genes
- AVPR2 (118833082): arginine vasopressin receptor 2 [K04228]
- 118838058: protein kinase A [K04345; EC 2.7.11.11]
- PRKACA (118847966): protein kinase A [K04345; EC 2.7.11.11]
- PRKACB (118848983): protein kinase A [K04345; EC 2.7.11.11]
- GNAS (118840956): guanine nucleotide-binding protein G(s) subunit alpha [K04632]
- DCTN1 (118852941): dynactin 1 [K04648]
- AVP (118854904): arginine vasopressin [K05242]
- CREB1 (118848850): cyclic AMP-responsive element-binding protein 1 [K05870]
- 118836590: vesicle-fusing ATPase [K06027; EC 3.6.4.6]
- NSF (118846979): vesicle-fusing ATPase [K06027; EC 3.6.4.6]
- RAB5A (118850587): Ras-related protein Rab-5A [K07887]
- RAB5B (118852072): Ras-related protein Rab-5B [K07888]
- RAB5C (118848959): Ras-related protein Rab-5C [K07889]
- RAB11A (118829133): Ras-related protein Rab-11A [K07904]
- RAB11B (118849114): Ras-related protein Rab-11B [K07905]
- ADCY3 (118841840): adenylate cyclase type 3 [K08043; EC 4.6.1.1]
- ADCY6 (118850104): adenylate cyclase type 6 isoform X1 [K08046; EC 4.6.1.1]
- ADCY9 (118830945): adenylate cyclase type 9 isoform X1 [K08049; EC 4.6.1.1]
- CREB5 (118850773): cyclic AMP-responsive element-binding protein 5 [K09047]
- CREB3L3 (118828054): cyclic AMP-responsive element-binding protein 3 [K09048]
- CREB3 (118831024): cyclic AMP-responsive element-binding protein 3 [K09048]
- CREB3L4 (118848011): cyclic AMP-responsive element-binding protein 3 [K09048]
- CREB3L2 (118850742): cyclic AMP-responsive element-binding protein 3 [K09048]
- CREB3L1 (118854112): cyclic AMP-responsive element-binding protein 3 [K09048]
- AQP2 (118851656): aquaporin-2 [K09865]
- AQP4 (118833429): aquaporin-4 [K09866]
- 118851285: aquaporin-4 [K09866]
- AQP3 (118832659): aquaporin-3 [K09876]
- DYNC1H1 (118841416): dynein cytoplasmic 1 heavy chain [K10413]
- DYNC2H1 (118838027): dynein cytoplasmic 2 heavy chain [K10414]
- 118838150: dynein cytoplasmic 1 intermediate chain [K10415]
- DYNC1I2 (118840139): dynein cytoplasmic 1 intermediate chain [K10415]
- DYNC1I1 (118850465): dynein cytoplasmic 1 intermediate chain [K10415]
- DYNC2LI1 (118842985): dynein cytoplasmic 2 light intermediate chain [K10417]
- 118831471: dynein light chain 2, cytoplasmic-like [K10418]
- 118840767: dynein light chain 1, cytoplasmic [K10418]
- DYNLL2 (118848537): dynein light chain 2, cytoplasmic [K10418]
- DCTN2 (118850745): dynactin 2 [K10424]
- DCTN4 (118843191): dynactin 4 [K10426]
- DCTN5 (118831004): dynactin 5 [K10427]
- DCTN6 (118852743): dynactin 6 [K10428]
- ARHGDIG (118830511): Rho GDP-dissociation inhibitor [K12462]
- ARHGDIA (118847689): Rho GDP-dissociation inhibitor [K12462]
- 118851577: Rho GDP-dissociation inhibitor [K12462]
- ARHGDIB (118852382): Rho GDP-dissociation inhibitor [K12462]
- STX4 (118833704): syntaxin 4 [K13502]
- 118831873: vesicle-associated membrane protein 2 [K13504]
- VAMP2 (118858833): vesicle-associated membrane protein 2 [K13504]
